Target: Cox7c
Organism: Mus musculus (translated from human by orthology)
Evidence: text mining, prediction, high-throughput screens or automatic expansion of pathway diagrams; not curated as such by hand
Identifier: P17665
Protein name: Cytochrome c oxidase subunit 7C, mitochondrial

Text-mined or predicted regulation:
Transcription factors without a cited paper, each regulates transcription of Cox7c: Cebpa, Ctcf, Ets1, Fos, Foxa1, Stat1 [PAZAR, DoRothEA confidence D]; E2f4, Myc [RegNetwork, TRED, DoRothEA confidence D]; E2f5, Thap11 [ReMap, DoRothEA confidence D]; Elf1, Gata1, Six5 [ENCODE-proximal]